# RNA biosynthesis > DNA-dependent RNA polymerase (Pol) complexes > Pol IV catalytic components > subunit 2

Organism: Aegilops tauschii
Source: MapMan bin assignment (PLAZA 5.0)

Genes assigned to this bin (2):
- AET2Gv21153900
- AET7Gv20800000

Identifier: 15.1.4.2
Parent bin: RNA biosynthesis > DNA-dependent RNA polymerase (Pol) complexes > Pol IV catalytic components
